Organism: Mus musculus (translated from human by orthology)

Regulation collected from pathway and interaction resources:
Ar (Androgen receptor) regulates transcription of [this gene product] [HTRIdb; PMID 20610535]

Target: Npepl1
Identifier: Q6NSR8
Protein name: Probable aminopeptidase NPEPL1